Pathway: Terpenoid backbone biosynthesis - Halobaculum sp. CBA1158
KEGG pathway hacb00900
Organism: Halobaculum sp. CBA1158 (Prokaryotes > Archaea > Methanobacteriota > Halobaculum)
Genes are placed on KEGG's reference pathway by orthology. The organism may not use every step.
Class: Metabolism > Metabolism of terpenoids and polyketides

C5 isoprenoid biosynthesis, mevalonate pathway, archaea (module M00849, complete in this genome)
Step 1: Acetyl-CoA <=> Acetoacetyl-CoA. 2 Acetyl-CoA <=> CoA + Acetoacetyl-CoA (R00238, EC 2.3.1.9). Catalysed by acetyl-CoA C-acetyltransferase: Hbl1158_05355, Hbl1158_08590, Hbl1158_08940.
Step 2: Acetoacetyl-CoA + Acetyl-CoA => (S)-3-Hydroxy-3-methylglutaryl-CoA. (S)-3-Hydroxy-3-methylglutaryl-CoA + CoA <=> Acetyl-CoA + H2O + Acetoacetyl-CoA (R01978, EC 2.3.3.10). Catalysed by hydroxymethylglutaryl-CoA synthase: Hbl1158_07305, Hbl1158_08935.
Step 3: (S)-3-Hydroxy-3-methylglutaryl-CoA => (R)-Mevalonate. (R)-Mevalonate + CoA + 2 NADP+ <=> (S)-3-Hydroxy-3-methylglutaryl-CoA + 2 NADPH + 2 H+ (R02082, EC 1.1.1.34). Catalysed by hydroxymethylglutaryl-CoA reductase (NADPH): hmgA (Hbl1158_07135).
Step 4: (R)-Mevalonate => (R)-5-Phosphomevalonate. ATP + (R)-Mevalonate <=> ADP + (R)-5-Phosphomevalonate (R02245, EC 2.7.1.36). Catalysed by mevalonate kinase: mvk (Hbl1158_09420).
Step 5: (R)-5-Phosphomevalonate => trans-Anhydromevalonate 5-phosphate. Reaction R12894. No gene is listed for this step.
Step 6: trans-Anhydromevalonate 5-phosphate => Isopentenyl phosphate. Reaction R12895. No gene is listed for this step.
Alternative to steps 5-6: (R)-5-Phosphomevalonate => Isopentenyl phosphate. (R)-5-Phosphomevalonate + ATP <=> Isopentenyl phosphate + ADP + Orthophosphate + CO2 (R10561, EC 4.1.1.99). Catalysed by phosphomevalonate decarboxylase: Hbl1158_11835.
Step 7: From the product of step 3: (R)-Mevalonate => (R)-Mevalonate 3-phosphate. Reaction R10779. No gene is listed for this step.
Step 8: (R)-Mevalonate 3-phosphate => (R)-Mevalonate 3,5-bisphosphate. Reaction R10780. No gene is listed for this step.
Step 9: (R)-Mevalonate 3,5-bisphosphate => Isopentenyl phosphate. Reaction R10781. No gene is listed for this step.
Step 10: Isopentenyl phosphate => Isopentenyl diphosphate. ATP + Isopentenyl phosphate <=> ADP + Isopentenyl diphosphate (R10093, EC 2.7.4.26). Catalysed by isopentenyl phosphate kinase: Hbl1158_09415.
Step 11: Isopentenyl diphosphate <=> Dimethylallyl diphosphate (R01123, EC 5.3.3.2). Catalysed by isopentenyl-diphosphate Delta-isomerase: Hbl1158_13400.

C10-C20 isoprenoid biosynthesis, bacteria (module M00364, complete in this genome)
Step 1: Dimethylallyl diphosphate + Isopentenyl diphosphate => Geranyl diphosphate. Dimethylallyl diphosphate + Isopentenyl diphosphate <=> Diphosphate + Geranyl diphosphate (R01658, EC 2.5.1.1). Catalysed by geranylgeranyl diphosphate synthase, type I: Hbl1158_05015, Hbl1158_08845.
Step 2: Geranyl diphosphate + Isopentenyl diphosphate => trans,trans-Farnesyl diphosphate. Geranyl diphosphate + Isopentenyl diphosphate <=> Diphosphate + trans,trans-Farnesyl diphosphate (R02003, EC 2.5.1.10). Catalysed by geranylgeranyl diphosphate synthase, type I: Hbl1158_05015, Hbl1158_08845.
Step 3: trans,trans-Farnesyl diphosphate + Isopentenyl diphosphate => Geranylgeranyl diphosphate. trans,trans-Farnesyl diphosphate + Isopentenyl diphosphate <=> Diphosphate + Geranylgeranyl diphosphate (R02061, EC 2.5.1.29). Catalysed by geranylgeranyl diphosphate synthase, type I: Hbl1158_05015, Hbl1158_08845.

Further reactions
trans,trans-Farnesyl diphosphate => di-trans,poly-cis-Undecaprenyl diphosphate. trans,trans-Farnesyl diphosphate + 8 Isopentenyl diphosphate <=> di-trans,poly-cis-Undecaprenyl diphosphate + 8 Diphosphate (R06447, EC 2.5.1.31). Catalysed by undecaprenyl diphosphate synthase: Hbl1158_13155.
Geranylgeranyl diphosphate => tritrans,heptacis-Undecaprenyl diphosphate. Geranylgeranyl diphosphate + 7 Isopentenyl diphosphate <=> 7 Diphosphate + tritrans,heptacis-Undecaprenyl diphosphate (R09730, EC 2.5.1.89). Catalysed by tritrans,polycis-undecaprenyl-diphosphate synthase [geranylgeranyl-diphosphate specific]: uppS (Hbl1158_13150).

Modules complete in this genome
C10-C20 isoprenoid biosynthesis, bacteria (M00364)
C10-C20 isoprenoid biosynthesis, archaea (M00365)
C5 isoprenoid biosynthesis, mevalonate pathway, archaea (M00849)
